5-phospho-alpha-D-ribose 1-diphosphate biosynthesis in Neomoorella humiferrea

Class: Metabolic intermediate biosynthesis. Proteins placed by automatic annotation (unreviewed entries).

Sub-pathway: 5-phospho-alpha-D-ribose 1-diphosphate from D-ribose 5-phosphate (route I)
Step 1 of 1: ribose-phosphate diphosphokinase (EC 2.7.6.1). Genes: prs (MOHU_10260, A0A2T0ATZ7)
  D-ribose 5-phosphate + ATP = 5-phospho-alpha-D-ribose 1-diphosphate + AMP + H(+) [RHEA:15609]

Not placed at a step:
Member: phosphopentomutase (EC 5.4.2.7). Genes: deoB (MOHU_21110, A0A2T0AM85)
  alpha-D-ribose 1-phosphate = D-ribose 5-phosphate [RHEA:18793]
  2-deoxy-alpha-D-ribose 1-phosphate = 2-deoxy-D-ribose 5-phosphate [RHEA:27658]
